EMBL GEMs Clostridium carboxidivorans P7: NAD Metabolism
Organism: Clostridium carboxidivorans P7
4 reactions and 4 genes.
The model file names no subsystems; reactions are grouped by the subsystem or pathway that their identifiers have in BiGG, VMH, KEGG or MetaCyc, so a group may be only a fragment of its pathway.

1. Nicotinate-mononucleotide adenylyltransferase, EC 6.3.5.1
   ATP + Deamino-NAD+ + L-Glutamine + H2O => AMP + L-Glutamate + H+ + Nicotinamide adenine dinucleotide + Diphosphate  (cytosol)
   Genes: WP_007059214.1

2. Nicotinamide ribonucleotide phosphohydrolase, EC 3.1.3.5
   H2O + NMN => Phosphate + N Ribosylnicotinamide C11H15N2O5  (cytosol)
   Genes: WP_007059185.1

3. Purine nucleoside phosphorylase, EC 2.4.2.1
   Phosphate + N Ribosylnicotinamide C11H15N2O5 <=> H+ + Nicotinamide + Alpha-D-Ribose 1-phosphate  (cytosol)
   Genes: WP_007061509.1

4. NMN synthetase, EC 2.4.2.12
   H+ + Nicotinamide + 5-Phospho-alpha-D-ribose 1-diphosphate => NMN + Diphosphate  (cytosol)
   Genes: WP_007059797.1